Organism: Oryza nivara
Source: PlantRegMap
Method: promoter scan with the factor's binding motif, no further support

Genes with the motif in their promoter (305):
ONIVA06G28740, EPlONIG00000000723, ONIVA06G30550, ONIVA03G43450, ONIVA06G14630, ONIVA08G20340, ONIVA03G06590, ONIVA03G29890, ONIVA01G32430, ONIVA01G36570, ONIVA02G29740, ONIVA04G23070, ONIVA06G13460, ONIVA01G16190, ONIVA01G24520, ONIVA01G39320, ONIVA10G09650, ONIVA03G27910, ONIVA04G24180, ONIVA05G09590, ONIVA10G14580, ONIVA03G39390, ONIVA01G09520, ONIVA12G14970, ONIVA06G30450,
ONIVA07G13240, ONIVA09G00300, ONIVA09G13300, ONIVA10G12170, ONIVA01G01340, ONIVA04G14160, ONIVA05G26500, ONIVA01G04600, ONIVA02G23090, ONIVA02G16680, ONIVA01G33020, ONIVA12G18520, ONIVA03G23680, ONIVA08G15000, ONIVA01G19980, ONIVA11G18920, ONIVA01G25410, ONIVA02G07100, ONIVA05G17030, ONIVA03G04880, ONIVA08G10250, ONIVA04G11220, ONIVA01G01740, ONIVA02G19300, ONIVA04G01680,
ONIVA01G31850, ONIVA10G13130, ONIVA06G03900, ONIVA11G05770, ONIVA01G15640, ONIVA01G12100, ONIVA07G20480, ONIVA07G21130, ONIVA01G08810, ONIVA11G06420, ONIVA03G17390, ONIVA01G29780, ONIVA03G33490, ONIVA08G04210, ONIVA12G11730, ONIVA06G12330, ONIVA02G14720, ONIVA03G08050, ONIVA05G25100, ONIVA04G05220, ONIVA02G15970, ONIVA08G10260, ONIVA01G47660, ONIVA04G08110, ONIVA03G43850,
ONIVA01G16870, ONIVA08G23320, ONIVA12G05580, EPlONIG00000001937, ONIVA03G05530, ONIVA04G02450, ONIVA02G21080, EPlONIG00000001538, ONIVA02G36170, ONIVA11G06370, ONIVA05G14390, ONIVA04G08770, ONIVA04G26520, ONIVA01G04860, ONIVA05G07160, ONIVA01G16080, ONIVA03G40180, ONIVA02G12680, ONIVA01G48070, EPlONIG00000001404, ONIVA07G07150, ONIVA11G15800, ONIVA11G21240, ONIVA03G25320, ONIVA04G28480,
EPlONIG00000001573, ONIVA01G20110, ONIVA06G18220, ONIVA03G30160, ONIVA06G10440, ONIVA03G04460, ONIVA09G10370, ONIVA04G22240, ONIVA02G25690, ONIVA02G21010, ONIVA08G10960, ONIVA02G04410, ONIVA01G29660, ONIVA10G13740, ONIVA01G21510, ONIVA09G20080, ONIVA06G25830, ONIVA06G02370, ONIVA02G24550, ONIVA11G01090, ONIVA06G16580, ONIVA05G00110, ONIVA08G07770, ONIVA01G01350, ONIVA02G31210,
ONIVA05G17070, ONIVA03G39110, ONIVA07G24760, ONIVA03G25420, ONIVA05G21250, ONIVA11G04910, ONIVA07G09850, ONIVA09G15120, ONIVA04G28180, ONIVA08G20160, ONIVA04G27900, ONIVA09G13500, ONIVA03G11290, ONIVA06G08630, ONIVA10G15600, ONIVA06G16890, ONIVA06G00330, ONIVA01G11730, ONIVA08G24750, ONIVA01G41210, ONIVA03G00610, ONIVA04G24250, ONIVA06G05600, ONIVA02G14690, ONIVA09G00690,
ONIVA06G17390, ONIVA05G05140, ONIVA02G04640, ONIVA09G20410, ONIVA04G12280, ONIVA11G13150, ONIVA11G18560, ONIVA02G22370, ONIVA10G10340, ONIVA03G20420, ONIVA08G09850, ONIVA04G25380, ONIVA01G28880, ONIVA01G41220, ONIVA06G29540, ONIVA03G20880, ONIVA02G05540, ONIVA01G40980, ONIVA01G01360, ONIVA07G13650, ONIVA11G08560, ONIVA03G42190, ONIVA05G10090, ONIVA08G07920, ONIVA01G15360,
ONIVA02G08140, ONIVA03G43290, ONIVA04G23670, ONIVA12G15970, ONIVA07G05660, ONIVA08G11300, ONIVA09G10610, ONIVA04G07240, ONIVA07G02320, ONIVA03G00750, ONIVA04G29110, ONIVA04G19740, ONIVA02G22530, ONIVA05G28230, ONIVA10G12440, ONIVA03G24920, ONIVA09G04560, ONIVA02G12150, ONIVA03G09150, ONIVA03G05180, ONIVA03G02570, ONIVA07G08740, ONIVA08G25150, ONIVA11G12120, ONIVA11G13210,
ONIVA08G06800, ONIVA10G21600, ONIVA10G13650, ONIVA09G17460, ONIVA03G27100, ONIVA10G05530, ONIVA03G12260, ONIVA01G47510, ONIVA06G26060, ONIVA01G50900, ONIVA12G11640, ONIVA05G02760, ONIVA12G03470, ONIVA02G22590, ONIVA10G16870, ONIVA04G19280, ONIVA06G12990, ONIVA10G14790, ONIVA01G38460, ONIVA02G34140, ONIVA01G43510, ONIVA10G12570, ONIVA03G10190, ONIVA02G22010, ONIVA05G01190,
ONIVA10G02130, ONIVA04G11530, ONIVA04G15110, ONIVA02G17590, ONIVA01G36030, ONIVA01G37570, ONIVA06G02630, ONIVA07G26420, ONIVA05G10250, ONIVA06G27980, ONIVA03G33930, ONIVA12G03230, ONIVA05G16490, ONIVA03G34770, ONIVA01G19450, ONIVA09G14680, ONIVA08G12110, ONIVA02G38270, ONIVA08G01340, ONIVA06G07850, ONIVA05G16080, ONIVA02G36780, ONIVA06G13550, ONIVA01G36560, ONIVA01G42360,
ONIVA05G16020, ONIVA08G23550, ONIVA02G13960, ONIVA03G37050, ONIVA09G13410, ONIVA03G26010, ONIVA08G20960, EPlONIG00000000641, ONIVA04G25200, ONIVA01G40590, ONIVA06G06740, ONIVA02G13150, ONIVA01G32420, ONIVA07G24100, ONIVA12G10980, ONIVA03G21590, ONIVA05G09850, ONIVA01G44950, ONIVA11G15100, ONIVA03G22490, ONIVA08G15150, ONIVA09G03570, ONIVA07G21850, ONIVA07G07820, ONIVA07G14040,
ONIVA05G13700, ONIVA08G18030, ONIVA12G18760, ONIVA03G26360, ONIVA03G17660, ONIVA01G07570, ONIVA02G29360, ONIVA12G05190, ONIVA01G30210, ONIVA01G04610, ONIVA08G09480, ONIVA08G05960, ONIVA10G12690, EPlONIG00000000640, ONIVA11G11810, ONIVA06G15510, ONIVA03G19390, ONIVA05G21390, ONIVA03G29960, ONIVA04G14060, ONIVA10G20220, ONIVA01G21500, ONIVA01G20760, ONIVA06G07490, ONIVA03G03920,
ONIVA09G01370, ONIVA09G19160, ONIVA09G06070, ONIVA10G09750, ONIVA08G15640

Regulon: ONIVA01G44740 targets
